# Starch and sucrose metabolism - Marichromatium purpuratum
KEGG pathway mpur00500
Organism: Marichromatium purpuratum (Prokaryotes > Bacteria > other Gammaproteobacteria > Marichromatium)
Projected from a reference pathway through KEGG orthologs, so not all of it need apply to this organism.
Only part of this genome's gene assignments is listed here.
Class: Metabolism > Carbohydrate metabolism

## Glycogen biosynthesis, glucose-1P => glycogen/starch (module M00854, complete in this genome)
Step 1: D-Glucose 1-phosphate => UDP-glucose. UTP + D-Glucose 1-phosphate <=> Diphosphate + UDP-glucose (R00289, EC 2.7.7.9). Catalysed by UTP--glucose-1-phosphate uridylyltransferase: MARPU_14815.
Step 2: UDP-glucose => Amylose. Reaction R00292.
Step 3: From the substrate of step 1: D-Glucose 1-phosphate => ADP-glucose. ATP + D-Glucose 1-phosphate <=> Diphosphate + ADP-glucose (R00948, EC 2.7.7.27). Catalysed by glucose-1-phosphate adenylyltransferase: glgC (MARPU_00135), glgC (MARPU_08860), MARPU_11670.
Step 4: ADP-glucose => Amylose. ADP-glucose + Amylose <=> ADP + Amylose (R02421, EC 2.4.1.21). Catalysed by starch synthase: MARPU_05120, MARPU_13800, MARPU_15090.
Step 5: Amylose <=> Starch (R02110, EC 2.4.1.18). Catalysed by 1,4-alpha-glucan branching enzyme: MARPU_00140.

## Glycogen degradation, glycogen => glucose-6P (module M00855, partly present)
Step 1: Starch => D-Glucose 1-phosphate. Starch + Orthophosphate <=> Amylose + D-Glucose 1-phosphate (R02111, EC 2.4.1.1). Catalysed by glycogen phosphorylase: MARPU_00495, MARPU_04725; 4-alpha-glucanotransferase: MARPU_07480; 4-alpha-glucanotransferase: MARPU_05110, MARPU_10480.
Step 2: D-Glucose 1-phosphate <=> D-Glucose 6-phosphate (R08639, EC 5.4.2.2). Catalysed by phosphoglucomutase: MARPU_03330.

## Further reactions
  Starch => Maltodextrin. Starch + n H2O <=> (n+1) Maltodextrin (R11261, EC 3.2.1.68). Catalysed by isoamylase: MARPU_05105, MARPU_08490.
  D-Glucose 1-phosphate => CDP-glucose. CTP + D-Glucose 1-phosphate <=> Diphosphate + CDP-glucose (R00956, EC 2.7.7.33). Catalysed by glucose-1-phosphate cytidylyltransferase: MARPU_09210.
  D-Glucose => D-Glucose 6-phosphate. ATP + D-Glucose <=> ADP + D-Glucose 6-phosphate (R00299, EC 2.7.1.2). Catalysed by glucokinase: MARPU_02430.
  D-Glucose 6-phosphate <=> D-Fructose 6-phosphate (R00771, EC 5.3.1.9). Catalysed by glucose-6-phosphate isomerase: MARPU_15070.
  alpha-Maltose 1-phosphate => Amylose. alpha-Maltose 1-phosphate + Amylose(n) <=> Orthophosphate + Amylose(n+2) (R09994, EC 2.4.99.16). Catalysed by starch synthase (maltosyl-transferring): MARPU_13805.
  Maltose => D-Glucose + Amylose. Amylose + n D-Glucose <=> n Maltose (R05196, EC 2.4.1.25). Catalysed by 4-alpha-glucanotransferase: MARPU_07480; 4-alpha-glucanotransferase: MARPU_05110, MARPU_10480.
  UDP-glucose => Sucrose 6'-phosphate. UDP-glucose + D-Fructose 6-phosphate <=> UDP + Sucrose 6'-phosphate (R00766, EC 2.4.1.14). Catalysed by sucrose-phosphate synthase: MARPU_12205.
  D-Fructose => D-Fructose 6-phosphate. ATP + D-Fructose <=> ADP + D-Fructose 6-phosphate (R00760, EC 2.7.1.4). Catalysed by fructokinase: MARPU_12215.
  Sucrose => D-Fructose + Amylose. Sucrose + Amylose <=> D-Fructose + Amylose (R01823, EC 2.4.1.4). Catalysed by amylosucrase: MARPU_12220.

## Modules complete in this genome
  Glycogen biosynthesis, glucose-1P => glycogen/starch (M00854)
